Organism: Tripterygium wilfordii
Source: MapMan bin assignment (PLAZA 5.0)

Genes assigned to this bin (1):
- TWI74G0372

MapMan bin: Photosynthesis > photophosphorylation > chlororespiration > NADH dehydrogenase-like (NDH) complex > subcomplex A > component NdhL
Identifier: 1.1.8.1.2.5
Parent bin: Photosynthesis > photophosphorylation > chlororespiration > NADH dehydrogenase-like (NDH) complex > subcomplex A
